Glycolysis / Gluconeogenesis in Joostella marina DSM 19592
Subsystem of EMBL GEMs Joostella marina DSM 19592, a genome-scale metabolic model of Joostella marina DSM 19592. It holds 23 reactions and 31 genes.
The model file names no subsystems; reactions are grouped by the subsystem or pathway that their identifiers have in BiGG, VMH, KEGG or MetaCyc, so a group may be only a fragment of its pathway.

1. Alcohol dehydrogenase (ethanol, NADP), EC 1.1.1.1, 1.1.1.184, 1.1.1.2
   Ethanol + NADP+ <=> Acetaldehyde + H+ + NADPH  (cytosol)
   Genes: WP_008612916.1 or WP_040879554.1

2. Enolase, EC 4.2.1.11
   D-Glycerate 2-phosphate <=> H2O + Phosphoenolpyruvate  (cytosol)
   Genes: WP_008612698.1 or WP_008613564.1

3. Pyruvate kinase, EC 2.7.1.40
   ADP + H+ + Phosphoenolpyruvate => ATP + Pyruvate  (cytosol)
   Genes: WP_008611171.1 or WP_008611175.1

4. Glucose 6 phosphate isomerase, EC 5.3.1.9
   Beta D glucose 6 phosphate <=> D-Fructose 6-phosphate  (cytosol)

5. Fructose 6-phosphate aldolase, EC 4.1.2
   D-Fructose 6-phosphate <=> Dihydroxyacetone + Glyceraldehyde 3-phosphate  (cytosol)

6. Fructose-bisphosphate aldolase, EC 4.1.2.13
   D-Fructose 1,6-bisphosphate <=> Dihydroxyacetone phosphate + Glyceraldehyde 3-phosphate  (cytosol)
   Genes: WP_008612144.1 or WP_008615393.1 or WP_008616411.1

7. Triose-phosphate isomerase, EC 5.3.1.1
   Dihydroxyacetone phosphate <=> Glyceraldehyde 3-phosphate  (cytosol)
   Genes: WP_008611529.1 or WP_008613295.1

8. Glyceraldehyde-3-phosphate dehydrogenase, EC 1.2.1.59
   Glyceraldehyde 3-phosphate + NAD+ + Phosphate <=> 3-Phospho-D-glyceroyl phosphate + H+ + NADH  (cytosol)
   Genes: WP_008612236.1 or WP_008614038.1 or WP_008614112.1 or WP_008616413.1

9. Glyceraldehyde-3-phosphate dehydrogenase (NAD(P)+) (phosphorylating), EC 1.2.1.59
   3-Phospho-D-glyceroyl phosphate + H+ + NADPH => Glyceraldehyde 3-phosphate + NADP+ + Phosphate  (cytosol)
   Genes: WP_008612236.1

10. Phosphoglycerate kinase, EC 2.7.2.3
   3-Phospho-D-glycerate + ATP <=> 3-Phospho-D-glyceroyl phosphate + ADP  (cytosol)
   Genes: WP_008611529.1

11. Phosphofructokinase, EC 2.7.1.11
   ATP + D-Fructose 6-phosphate => ADP + D-Fructose 1,6-bisphosphate + H+  (cytosol)
   Genes: WP_008614037.1 or WP_008616408.1

12. Fructose-bisphosphatase, EC 3.1.3.11
   D-Fructose 1,6-bisphosphate + H2O => D-Fructose 6-phosphate + Phosphate  (cytosol)
   Genes: WP_008610880.1

13. Glucose-6-phosphate isomerase, EC 5.3.1.9
   D-Glucose 6-phosphate <=> D-Fructose 6-phosphate  (cytosol)
   Genes: WP_008611112.1

14. Glycine-cleavage complex, EC 1.8.1.4
   NAD+ + Dihydrolipolprotein => H+ + NADH + Lipoylprotein  (cytosol)
   Genes: WP_008610954.1 or WP_008612438.1

15. PEPCK re, EC 4.1.1.32
   GTP + Oxaloacetate => CO2 + GDP + Phosphoenolpyruvate  (cytosol)
   Genes: WP_008611467.1

16. Phosphoglycerate mutase, EC 5.4.2.12
   D-Glycerate 2-phosphate <=> 3-Phospho-D-glycerate  (cytosol)
   Genes: WP_008612210.1 or WP_008612990.1 or WP_008615847.1

17. Glucose-6-phosphate phosphatase, EC 3.1.3.9
   D-Glucose 6-phosphate + H2O => D-Glucose + Phosphate  (cytosol)
   Genes: WP_008613028.1

18. Hexokinase (D-glucose:ATP), EC 2.7.1.2
   ATP + D-Glucose => ADP + D-Glucose 6-phosphate + H+  (cytosol)
   Genes: WP_008613236.1

19. 1,4-alpha-glucan branching enzyme (glycogen -> bglycogen), EC 2.4.1.18
   Glycogen => Branching glycogen  (cytosol)
   Genes: WP_008614295.1

20. Glycogen debranching enzyme (bglycogen -> glycogen), EC 2.4.1.18
   Branching glycogen => Glycogen  (cytosol)

21. Glycogen phosphorylase
   Glycogen + Phosphate => D-Glucose 1-phosphate  (cytosol)
   Genes: WP_008614295.1

22. Glucose-1-phosphate adenylyltransferase, EC 2.7.7.27
   ATP + D-Glucose 1-phosphate + H+ => ADPglucose + Diphosphate  (cytosol)

23. Glycogen synthase (ADPGlc), EC 2.4.1.21
   ADPglucose => ADP + Glycogen + H+  (cytosol)
   Genes: WP_008611065.1 or WP_008613561.1 or WP_008614053.1